Terpenoid backbone biosynthesis - Qipengyuania gelatinilytica
KEGG pathway qge00900
Organism: Qipengyuania gelatinilytica (Prokaryotes > Bacteria > Alphaproteobacteria > Qipengyuania)
Genes are placed on KEGG's reference pathway by orthology. The organism may not use every step.
Class: Metabolism > Metabolism of terpenoids and polyketides

Terpenoids, also known as isoprenoids, are a large class of natural products consisting of isoprene (C5) units. There are two biosynthetic pathways, the mevalonate pathway and the non-mevalonate pathway or the MEP/DOXP pathway, for the terpenoid building blocks: isopentenyl diphosphate (IPP) and dimethylallyl diphosphate (DMAPP). The action of prenyltransferases then generates higher-order building blocks: geranyl diphosphate (GPP), farsenyl diphosphate (FPP), and geranylgeranyl diphosphate (GGPP), which are the precursors of monoterpenoids (C10), sesquiterpenoids (C15), and diterpenoids (C20), respectively. Condensation of these building blocks gives rise to the precursors of sterols (C30) and carotenoids (C40). The MEP/DOXP pathway is absent in higher animals and fungi, but in green plants the MEP/DOXP and mevalonate pathways co-exist in separate cellular compartments. The MEP/DOXP pathway, operating in the plastids, is responsible for the formation of essential oil monoterpenes and linalyl acetate, some sesquiterpenes, diterpenes, and carotenoids and phytol. The mevalonate pathway, operating in the cytosol, gives rise to triterpenes, sterols, and most sesquiterpenes.

C5 isoprenoid biosynthesis, non-mevalonate pathway (module M00096, partly present)
(1) D-Glyceraldehyde 3-phosphate + Pyruvate <=> 1-Deoxy-D-xylulose 5-phosphate. Pyruvate + D-Glyceraldehyde 3-phosphate <=> 1-Deoxy-D-xylulose 5-phosphate + CO2 (R05636, EC 2.2.1.7). Catalysed by 1-deoxy-D-xylulose-5-phosphate synthase: dxs (K3136_07930).
(2) 1-Deoxy-D-xylulose 5-phosphate => 2-C-Methyl-D-erythritol 4-phosphate. 2-C-Methyl-D-erythritol 4-phosphate + NADP+ <=> 1-Deoxy-D-xylulose 5-phosphate + NADPH + H+ (R05688, EC 1.1.1.267). Catalysed by 1-deoxy-D-xylulose-5-phosphate reductoisomerase: dxr (K3136_03445).
(3) 2-C-Methyl-D-erythritol 4-phosphate => 4-(Cytidine 5'-diphospho)-2-C-methyl-D-erythritol. 2-C-Methyl-D-erythritol 4-phosphate + CTP <=> 4-(Cytidine 5'-diphospho)-2-C-methyl-D-erythritol + Diphosphate (R05633, EC 2.7.7.60). Catalysed by 2-C-methyl-D-erythritol 4-phosphate cytidylyltransferase / 2-C-methyl-D-erythritol 2,4-cyclodiphosphate synthase: K3136_01400.
(4) 4-(Cytidine 5'-diphospho)-2-C-methyl-D-erythritol => 2-Phospho-4-(cytidine 5'-diphospho)-2-C-methyl-D-erythritol. 4-(Cytidine 5'-diphospho)-2-C-methyl-D-erythritol + ATP <=> 2-Phospho-4-(cytidine 5'-diphospho)-2-C-methyl-D-erythritol + ADP (R05634, EC 2.7.1.148). Catalysed by 4-diphosphocytidyl-2-C-methyl-D-erythritol kinase: K3136_00875.
(5) 2-Phospho-4-(cytidine 5'-diphospho)-2-C-methyl-D-erythritol => 2-C-Methyl-D-erythritol 2,4-cyclodiphosphate. 2-Phospho-4-(cytidine 5'-diphospho)-2-C-methyl-D-erythritol <=> 2-C-Methyl-D-erythritol 2,4-cyclodiphosphate + CMP (R05637, EC 4.6.1.12). Catalysed by 2-C-methyl-D-erythritol 4-phosphate cytidylyltransferase / 2-C-methyl-D-erythritol 2,4-cyclodiphosphate synthase: K3136_01400.
(6) 2-C-Methyl-D-erythritol 2,4-cyclodiphosphate => 1-Hydroxy-2-methyl-2-butenyl 4-diphosphate. 2-C-Methyl-D-erythritol 2,4-cyclodiphosphate + 2 Reduced ferredoxin <=> 1-Hydroxy-2-methyl-2-butenyl 4-diphosphate + H2O + 2 Oxidized ferredoxin (R08689, EC 1.17.7.1). Catalysed by (E)-4-hydroxy-3-methylbut-2-enyl-diphosphate synthase: ispG (K3136_10210). Alternatively: 1-Hydroxy-2-methyl-2-butenyl 4-diphosphate + H2O + Oxidized flavodoxin <=> 2-C-Methyl-D-erythritol 2,4-cyclodiphosphate + Reduced flavodoxin (R10859, EC 1.17.7.3). Catalysed by (E)-4-hydroxy-3-methylbut-2-enyl-diphosphate synthase: ispG.
(7) 1-Hydroxy-2-methyl-2-butenyl 4-diphosphate => Isopentenyl diphosphate. 1-Hydroxy-2-methyl-2-butenyl 4-diphosphate + 2 Reduced ferredoxin + 2 H+ <=> Isopentenyl diphosphate + 2 Oxidized ferredoxin + H2O (R05884, EC 1.17.7.4). Catalysed by 4-hydroxy-3-methylbut-2-en-1-yl diphosphate reductase: ispH (K3136_12015).
(8) Isopentenyl diphosphate <=> Dimethylallyl diphosphate. Reaction R01123. No gene is listed for this step.

C10-C20 isoprenoid biosynthesis, bacteria (module M00364, partly present)
(1) Dimethylallyl diphosphate + Isopentenyl diphosphate => Geranyl diphosphate. Dimethylallyl diphosphate + Isopentenyl diphosphate <=> Diphosphate + Geranyl diphosphate (R01658, EC 2.5.1.1). Catalysed by farnesyl diphosphate synthase: K3136_00155; geranylgeranyl diphosphate synthase, type II: K3136_03210.
(2) Geranyl diphosphate + Isopentenyl diphosphate => trans,trans-Farnesyl diphosphate. Geranyl diphosphate + Isopentenyl diphosphate <=> Diphosphate + trans,trans-Farnesyl diphosphate (R02003, EC 2.5.1.10). Catalysed by farnesyl diphosphate synthase: K3136_00155; geranylgeranyl diphosphate synthase, type II: K3136_03210.
(3) trans,trans-Farnesyl diphosphate + Isopentenyl diphosphate => Geranylgeranyl diphosphate. trans,trans-Farnesyl diphosphate + Isopentenyl diphosphate <=> Diphosphate + Geranylgeranyl diphosphate (R02061, EC 2.5.1.29). Catalysed by geranylgeranyl diphosphate synthase, type II: K3136_03210.

Further reactions
- Acetyl-CoA <=> Acetoacetyl-CoA. 2 Acetyl-CoA <=> CoA + Acetoacetyl-CoA (R00238, EC 2.3.1.9). Catalysed by acetyl-CoA C-acetyltransferase: K3136_11925, K3136_12360, K3136_01020, K3136_03030, K3136_06945, K3136_07580.
- 1-Hydroxy-2-methyl-2-butenyl 4-diphosphate => Dimethylallyl diphosphate. Dimethylallyl diphosphate + 2 Oxidized ferredoxin + H2O <=> 1-Hydroxy-2-methyl-2-butenyl 4-diphosphate + 2 Reduced ferredoxin + 2 H+ (R08210, EC 1.17.7.4). Catalysed by 4-hydroxy-3-methylbut-2-en-1-yl diphosphate reductase: ispH.
- trans,trans-Farnesyl diphosphate => di-trans,poly-cis-Undecaprenyl diphosphate. trans,trans-Farnesyl diphosphate + 8 Isopentenyl diphosphate <=> di-trans,poly-cis-Undecaprenyl diphosphate + 8 Diphosphate (R06447, EC 2.5.1.31). Catalysed by undecaprenyl diphosphate synthase: uppS (K3136_03455).
- trans,trans-Farnesyl diphosphate => all-trans-Octaprenyl diphosphate. trans,trans-Farnesyl diphosphate + 5 Isopentenyl diphosphate <=> all-trans-Octaprenyl diphosphate + 5 Diphosphate (R09248, EC 2.5.1.90). Catalysed by octaprenyl-diphosphate synthase: K3136_03590.
